A KEGG organism pathway
Organism: Scomber japonicus (chub mackerel) (Eukaryotes > Animals > Fishes > other Teleostei)
Genes are placed on KEGG's reference pathway by orthology. The organism may not use every step.

[Reaction sequence 1]
1) UDP-glucose <=> UDP-glucuronate. UDP-glucose + H2O + 2 NAD+ <=> UDP-glucuronate + 2 NADH + 2 H+ (R00286, EC 1.1.1.22). Catalysed by UDPglucose 6-dehydrogenase: ugdh (128371868).
2) UDP-glucuronate <=> beta-D-Glucuronoside. UDP-glucuronate + ROH <=> UDP + beta-D-Glucuronoside (R01383, EC 2.4.1.17). Catalysed by glucuronosyltransferase: 128355659, 128359320, 128359333, 128364547, 128364548, 128364690, 128365427, 128365428, 128365430, 128365431, 128365432, 128365433, 128365434, 128368340, 128369359, 128369360, 128369361, 128369387, ugt5d1 (128371334), 128376997, 128377094, 128377188, 128378347, 128379223, 128381214, ugt5g1 (128383385).
3) beta-D-Glucuronoside => D-Glucuronate. H2O + beta-D-Glucuronoside <=> D-Glucuronate + Alcohol (R01478, EC 3.2.1.31). Catalysed by beta-glucuronidase: gusb (128371439); klotho: kl (128371297).
4) D-Glucuronate <=> L-Gulonate. L-Gulonate + NADP+ <=> D-Glucuronate + NADPH + H+ (R01481, EC 1.1.1.2). Catalysed by alcohol dehydrogenase (NADP+): akr1a1b (128361864), akr1a1a (128364750).
5) L-Gulonate <=> 3-Dehydro-L-gulonate. L-Gulonate + NAD+ <=> 3-Dehydro-L-gulonate + NADH + H+ (R02640, EC 1.1.1.45). Catalysed by L-gulonate 3-dehydrogenase: cryl1 (128367834).
6) 3-Dehydro-L-gulonate <=> L-Xylulose. 3-Dehydro-L-gulonate <=> L-Xylulose + CO2 (R01905, EC 4.1.1.34). Catalysed by dehydro-L-gulonate decarboxylase: bkgd (128371186).
7) L-Xylulose <=> Xylitol. Xylitol + NADP+ <=> L-Xylulose + NADPH + H+ (R01904, EC 1.1.1.10). Catalysed by L-xylulose reductase: dcxr (128381028).
8) Xylitol <=> D-Xylulose. Xylitol + NAD+ <=> D-Xylulose + NADH + H+ (R01896, EC 1.1.1.14). Catalysed by L-iditol 2-dehydrogenase: sord (128363254).
9) D-Xylulose <=> D-Xylulose 5-phosphate. ATP + D-Xylulose <=> ADP + D-Xylulose 5-phosphate (R01639, EC 2.7.1.17). Catalysed by xylulokinase: xylb (128382538).

[Further reactions]
  D-Glucose 1-phosphate => UDP-glucose. UTP + D-Glucose 1-phosphate <=> Diphosphate + UDP-glucose (R00289, EC 2.7.7.9). Catalysed by UTP--glucose-1-phosphate uridylyltransferase: ugp2b (128372737), 128376768.
  D-Glucuronate <=> D-Glucuronate 1-phosphate. ATP + D-Glucuronate <=> ADP + D-Glucuronate 1-phosphate (R01476, EC 2.7.1.43). Catalysed by glucuronokinase: gkup (128360214).
  Xylitol <=> D-Xylose. Xylitol + NADP+ <=> D-Xylose + NADPH + H+ (R01431, EC 1.1.1.21). Catalysed by aldehyde reductase: akr1b1.2 (128353222).
  D-Xylose => D-Xylonolactone. D-Xylose + NADP+ <=> D-Xylonolactone + NADPH + H+ (R01430, EC 1.1.1.179). Catalysed by dihydrodiol dehydrogenase / D-xylose 1-dehydrogenase (NADP): dhdh.2 (128358291), 128360487, 128367567.
  D-Xylose <=> D-Xylulose (R01432, EC 5.3.1.5). Catalysed by xylose isomerase: 128366261.
  D-Ribulose 5-phosphate <=> D-Xylulose 5-phosphate (R01529, EC 5.1.3.1). Catalysed by ribulose-phosphate 3-epimerase: rpe (128368275).
  D-Ribulose <=> D-Ribulose 5-phosphate. ATP + D-Ribulose <=> ADP + D-Ribulose 5-phosphate (R01526, EC 2.7.1.47). Catalysed by D-ribulokinase: fggy (128368551).
  L-Arabitol <=> L-Arabinose. L-Arabitol + NAD+ <=> L-Arabinose + NADH + H+ (R01758, EC 1.1.1.21). Catalysed by aldehyde reductase: akr1b1.2.
  L-Arabitol <=> L-Arabinose. L-Arabitol + NADP+ <=> L-Arabinose + NADPH + H+ (R01759, EC 1.1.1.21). Catalysed by aldehyde reductase: akr1b1.2.

The pathway described above: Pentose and glucuronate interconversions - Scomber japonicus (chub mackerel)
KEGG pathway sjo00040
Class: Metabolism > Carbohydrate metabolism

[Modules complete in this genome]
  Glucuronate pathway (uronate pathway) (M00014)
